Menaquinone biosynthesis in Streptococcus pyogenes M1 GAS SF370

Genome GCF_000006785.2 (Bacilli); 2 of 12 orthologous groups present.

- MenE/FadK, O-succinylbenzoic acid-CoA ligase (COG0318; EC 6.2.1.26): SPY_RS02225 (WP_010921989.1, 415 aa)
  2-succinylbenzoate + ATP + CoA = 2-succinylbenzoyl-CoA + AMP + diphosphate
- MtnN, Futalosine hydrolase (COG0775; EC 3.2.2.26): SPY_RS01915 (WP_010921957.1, 231 aa)
  futalosine + H2O = dehypoxanthine futalosine + hypoxanthine
Not found in this genome: MenF (COG1169), MenD (COG1165), MenH (COG0596), MenC (COG1441), MenB (COG0447), FadM (COG0824), MenA (COG1575), MqnA (COG1427), Add (COG1816), MqnD (COG2107)
